2529380.3 (emmamglass/ProbioticsAndWomensHealth): genome-scale metabolic model of Kosakonia quasisacchari
File 2529380.3.sbml in the GitHub repository emmamglass/ProbioticsAndWomensHealth.

The model has 1554 reactions, 1547 metabolites and 1647 genes. Metabolites by compartment: cytosol 1502, extracellular 45.
The model file names no subsystems; reactions are grouped by the subsystem or pathway that their identifiers have in BiGG, VMH, KEGG or MetaCyc, so a group may be only a fragment of its pathway.

Subsystems (reactions, genes):
- Reactions with no subsystem: 123, 249
- Purine metabolism: 94, 134
- Pyrimidine metabolism: 75, 70
- Porphyrin and chlorophyll metabolism: 49, 59
- Exchange and demand reactions: 46, 0
- Fatty acid biosynthesis: 43, 53
- Arginine and proline metabolism: 40, 59
- Cysteine and methionine metabolism: 40, 49
- Transport: 40, 0
- Glycine, serine and threonine metabolism: 37, 51
- Glycolysis / Gluconeogenesis: 36, 95
- Ubiquinone and other terpenoid-quinone biosynthesis: 32, 50
- Glycerophospholipid metabolism: 31, 30
- Pentose phosphate pathway: 26, 54
- Fructose and mannose metabolism: 26, 45
- Fatty acid elongation: 26, 9
- Amino sugar and nucleotide sugar metabolism: 25, 35
- Alanine, aspartate and glutamate metabolism: 24, 36
- Pentose and glucuronate interconversions: 22, 35
- Nicotinate and nicotinamide metabolism: 22, 34
- Metabolism of xenobiotics by cytochrome P450: 20, 24
- Pyruvate metabolism: 20, 38
- Lipopolysaccharide biosynthesis: 20, 24
- Phenylalanine, tyrosine and tryptophan biosynthesis: 20, 41
- Starch and sucrose metabolism: 19, 40
- Phenylalanine metabolism: 18, 29
- Valine, leucine and isoleucine biosynthesis: 18, 21
- Valine, leucine and isoleucine degradation: 18, 13
- Folate biosynthesis: 17, 21
- Histidine metabolism: 16, 26
- Galactose metabolism: 16, 35
- Vitamin B6 metabolism: 15, 18
- Pantothenate and CoA biosynthesis: 15, 27
- One carbon pool by folate: 14, 18
- Glyoxylate and dicarboxylate metabolism: 14, 40
- Methane metabolism: 14, 27
- Tryptophan metabolism: 14, 19
- Lysine biosynthesis: 13, 25
- Glutathione metabolism: 13, 19
- Benzoate degradation: 13, 14
- Drug metabolism - other enzymes: 13, 13
- Citrate cycle (TCA cycle): 13, 27
- Propanoate metabolism: 12, 14
- Fatty Acid Degradation: 11, 20
- Terpenoid backbone biosynthesis: 11, 12
- Ascorbate and aldarate metabolism: 11, 15
- Selenocompound metabolism: 10, 32
- Riboflavin metabolism: 10, 18
- Xylene degradation: 10, 4
- Thiamine metabolism: 10, 13
- Chlorocyclohexane and chlorobenzene degradation: 10, 7
- Limonene and pinene degradation: 9, 15
- Glycerolipid metabolism: 9, 16
- Butanoate metabolism: 9, 6
- Aminobenzoate degradation: 8, 11
- Sulfur metabolism: 8, 16
- Peptidoglycan biosynthesis: 8, 13
- Chloroalkane and chloroalkene degradation: 7, 20
- Tyrosine metabolism: 7, 16
- Biotin metabolism: 7, 13
- Streptomycin biosynthesis: 7, 18
- Fluorobenzoate degradation: 7, 4
- beta-Alanine metabolism: 7, 12
- Glucosinolate biosynthesis: 7, 3
- Taurine and hypotaurine metabolism: 6, 7
- Inositol phosphate metabolism: 6, 8
- Nitrogen metabolism: 5, 17
- Carotenoid biosynthesis: 5, 1
- Phosphonate and phosphinate metabolism: 5, 6
- Drug metabolism - cytochrome P450: 4, 24
- Phenylpropanoid biosynthesis: 4, 7
- D-Glutamine and D-glutamate metabolism: 4, 7
- Lysine degradation: 4, 4
- Carbon fixation in photosynthetic organisms: 4, 10
- Nitrotoluene degradation: 4, 5
- Sphingolipid metabolism: 4, 12
- Biosynthesis of 12-, 14- and 16-membered macrolides: 4, 1
- Ether lipid metabolism: 4, 3
- Geraniol degradation: 4, 4
- Monoterpenoid biosynthesis: 4, 1
- Cyanoamino acid metabolism: 3, 8
- Biosynthesis of unsaturated fatty acids: 3, 24
- fatty acid beta-oxidation II (peroxisome): 3, 2
- Lipoic acid metabolism: 3, 3
- D-Alanine metabolism: 3, 11
- alpha-Linolenic acid metabolism: 3, 2
- Toluene degradation: 3, 4
- Butirosin and neomycin biosynthesis: 3, 4
- phytyl diphosphate biosynthesis: 3, 1
- Caprolactam degradation: 2, 13
- Naphthalene degradation: 2, 10
- Arachidonic acid metabolism: 2, 2
- Styrene degradation: 2, 4
- Biosynthesis of siderophore group nonribosomal peptides: 2, 3
- molybdenum cofactor biosynthesis: 2, 9
- Biosynthesis of type II polyketide products: 2, 2
- C5-Branched dibasic acid metabolism: 2, 4
- Penicillin and cephalosporin biosynthesis: 2, 2
- capsaicin biosynthesis: 2, 0
- Retinol metabolism: 1, 9
- beta-alanine biosynthesis II: 1, 2
- Biosynthesis of ansamycins: 1, 5
- trehalose degradation I (low osmolarity): 1, 3
- pyruvate fermentation to acetate and lactate I: 1, 3
- Steroid degradation: 1, 1
- Steroid hormone biosynthesis: 1, 4
- Kdo transfer to lipid IVA III (Chlamydia): 1, 3
- cyanate degradation: 1, 4
- citrate lyase activation: 1, 4
- superpathway of cytosolic glycolysis (plants), pyruvate dehydrogenase and TCA cycle: 1, 3
- Ethylbenzene degradation: 1, 2
- superpathway of seleno-compound metabolism: 1, 3
- unsaturated, even numbered fatty acid beta-oxidation: 1, 1
- superpathway of (Kdo)2-lipid A biosynthesis: 1, 3
- polymyxin resistance: 1, 1
- enterobacterial common antigen biosynthesis: 1, 2
- lactose degradation II: 1, 5
- N-Glycan biosynthesis: 1, 1
- glycerol degradation V: 1, 3
- Carbon fixation pathways in prokaryotes: 1, 3
- Glycosphingolipid biosynthesis - ganglio series: 1, 2
- Biosynthesis of vancomycin group antibiotics: 1, 1
- Polyketide sugar unit biosynthesis: 1, 1
- ribose phosphorylation: 1, 1
- iron reduction and absorption: 1, 0
- L-lysine biosynthesis I: 1, 0
- fatty acid salvage: 1, 0
- oleoresin monoterpene volatiles biosynthesis: 1, 0
- poly(ribitol phosphate) wall teichoic acid biosynthesis I (B. subtilis): 1, 0
- rubber biosynthesis: 1, 0

Biomass reaction Biomass Reaction: 0.4 Protein biosynthesis + 0.15 RNA transcription + 0.05 DNA replication + 0.05 Lipid + 0.2 Cell Wall polymer + 0.2 Cofactor Pool + 20 H2O + 20 ATP => Biomass + 20 ADP + 20 Phosphate